AGORA2 Lachnospiraceae nov ERR1203950: Peptide metabolism
Organism: Lachnospiraceae nov ERR1203950
18 reactions and 6 genes.
Reactions are grouped by the subsystem they have in other AGORA2 strains.

- L-alanyl-L-aspartate + H2O <=> L-alanine + L-aspartate in the cytoplasm. Hydrolysis of L-alanyl-L-aspartate (EC 3.4.11.23), encoded by ERR1203950.contigs.RAST.CDS.1661 or ERR1203950.contigs.RAST.CDS.172 or ERR1203950.contigs.RAST.CDS.1611 or ERR1203950.contigs.RAST.CDS.582 or ERR1203950.contigs.RAST.CDS.2376 or ERR1203950.contigs.RAST.CDS.1205.
- L-alanyl-L-glutamine + H2O <=> L-alanine + L-glutamine in the cytoplasm. Hydrolysis of L-alanyl-L-glutamine (EC 3.4.11.23), encoded by ERR1203950.contigs.RAST.CDS.1661 or ERR1203950.contigs.RAST.CDS.172 or ERR1203950.contigs.RAST.CDS.582 or ERR1203950.contigs.RAST.CDS.1611 or ERR1203950.contigs.RAST.CDS.2376 or ERR1203950.contigs.RAST.CDS.1205.
- L-alanyl-L-glutamate + H2O <=> L-alanine + L-glutamate in the cytoplasm. Hydrolysis of L-alanyl-L-glutamate (EC 3.4.11.23), encoded by ERR1203950.contigs.RAST.CDS.1661 or ERR1203950.contigs.RAST.CDS.172 or ERR1203950.contigs.RAST.CDS.1611 or ERR1203950.contigs.RAST.CDS.582 or ERR1203950.contigs.RAST.CDS.2376 or ERR1203950.contigs.RAST.CDS.1205.
- L-alanylglycine + H2O <=> L-alanine + Glycine in the cytoplasm. Hydrolysis of L-alanylglycine (EC 3.4.11.23), encoded by ERR1203950.contigs.RAST.CDS.1661 or ERR1203950.contigs.RAST.CDS.172 or ERR1203950.contigs.RAST.CDS.582 or ERR1203950.contigs.RAST.CDS.1611 or ERR1203950.contigs.RAST.CDS.2376 or ERR1203950.contigs.RAST.CDS.1205.
- L-alanyl-L-histidine + H2O <=> L-alanine + L-histidine in the cytoplasm. Hydrolysis of L-alanyl-L-histidine (EC 3.4.11.23), encoded by ERR1203950.contigs.RAST.CDS.1661 or ERR1203950.contigs.RAST.CDS.172 or ERR1203950.contigs.RAST.CDS.582 or ERR1203950.contigs.RAST.CDS.1611 or ERR1203950.contigs.RAST.CDS.2376 or ERR1203950.contigs.RAST.CDS.1205.
- L-alanyl-L-leucine + H2O <=> L-alanine + L-leucine in the cytoplasm. Hydrolysis of L-alanyl-L-leucine (EC 3.4.11.23), encoded by ERR1203950.contigs.RAST.CDS.1661 or ERR1203950.contigs.RAST.CDS.172 or ERR1203950.contigs.RAST.CDS.582 or ERR1203950.contigs.RAST.CDS.1611 or ERR1203950.contigs.RAST.CDS.2376 or ERR1203950.contigs.RAST.CDS.1205.
- L-alanyl-L-threonine + H2O <=> L-alanine + L-threonine in the cytoplasm. Hydrolysis of L-alanyl-L-threonine (EC 3.4.11.23), encoded by ERR1203950.contigs.RAST.CDS.1661 or ERR1203950.contigs.RAST.CDS.172 or ERR1203950.contigs.RAST.CDS.1611 or ERR1203950.contigs.RAST.CDS.582 or ERR1203950.contigs.RAST.CDS.2376 or ERR1203950.contigs.RAST.CDS.1205.
- H2O + L-methionyl-L-alanine <=> L-alanine + L-methionine in the cytoplasm. Hydrolysis of L-methionyl-L-alanine (EC 3.4.11.23), encoded by ERR1203950.contigs.RAST.CDS.1661 or ERR1203950.contigs.RAST.CDS.172 or ERR1203950.contigs.RAST.CDS.1611 or ERR1203950.contigs.RAST.CDS.582 or ERR1203950.contigs.RAST.CDS.2376 or ERR1203950.contigs.RAST.CDS.1205.
- Glycyl-L-methionine + H2O <=> Glycine + L-methionine in the cytoplasm. Hydrolysis of Glycyl-L-methionine (EC 3.4.11.23), encoded by ERR1203950.contigs.RAST.CDS.1661 or ERR1203950.contigs.RAST.CDS.172 or ERR1203950.contigs.RAST.CDS.582 or ERR1203950.contigs.RAST.CDS.1611 or ERR1203950.contigs.RAST.CDS.2376 or ERR1203950.contigs.RAST.CDS.1205.
- Glycyl-L-asparagine + H2O <=> L-asparagine + Glycine in the cytoplasm. Hydrolysis of Glycyl-L-asparagine (EC 3.4.11.23), encoded by ERR1203950.contigs.RAST.CDS.1661 or ERR1203950.contigs.RAST.CDS.172 or ERR1203950.contigs.RAST.CDS.582 or ERR1203950.contigs.RAST.CDS.1611 or ERR1203950.contigs.RAST.CDS.2376 or ERR1203950.contigs.RAST.CDS.1205.
- Glycyl-L-aspartate + H2O <=> L-aspartate + Glycine in the cytoplasm. Hydrolysis of Glycyl-L-aspartate (EC 3.4.11.23), encoded by ERR1203950.contigs.RAST.CDS.1661 or ERR1203950.contigs.RAST.CDS.172 or ERR1203950.contigs.RAST.CDS.1611 or ERR1203950.contigs.RAST.CDS.582 or ERR1203950.contigs.RAST.CDS.2376 or ERR1203950.contigs.RAST.CDS.1205.
- Glycyl-L-glutamine + H2O <=> L-glutamine + Glycine in the cytoplasm. Hydrolysis of Glycyl-L-glutamine (EC 3.4.11.23), encoded by ERR1203950.contigs.RAST.CDS.1661 or ERR1203950.contigs.RAST.CDS.172 or ERR1203950.contigs.RAST.CDS.1611 or ERR1203950.contigs.RAST.CDS.582 or ERR1203950.contigs.RAST.CDS.2376 or ERR1203950.contigs.RAST.CDS.1205.
- Glycyl-L-glutamate + H2O <=> L-glutamate + Glycine in the cytoplasm. Hydrolysis of Glycyl-L-glutamate (EC 3.4.11.23), encoded by ERR1203950.contigs.RAST.CDS.1661 or ERR1203950.contigs.RAST.CDS.172 or ERR1203950.contigs.RAST.CDS.582 or ERR1203950.contigs.RAST.CDS.1611 or ERR1203950.contigs.RAST.CDS.2376 or ERR1203950.contigs.RAST.CDS.1205.
- Glycylleucine + H2O <=> Glycine + L-leucine in the cytoplasm. Hydrolysis of Glycylleucine (EC 3.4.11.2), encoded by ERR1203950.contigs.RAST.CDS.1661 or ERR1203950.contigs.RAST.CDS.172 or ERR1203950.contigs.RAST.CDS.582 or ERR1203950.contigs.RAST.CDS.1611 or ERR1203950.contigs.RAST.CDS.2376 or ERR1203950.contigs.RAST.CDS.1205.
- Glycylphenylalanine + H2O <=> Glycine + L-phenylalanine in the cytoplasm. Hydrolysis of Glycylphenylalanine (EC 3.4.11.2), encoded by ERR1203950.contigs.RAST.CDS.1661 or ERR1203950.contigs.RAST.CDS.172 or ERR1203950.contigs.RAST.CDS.1611 or ERR1203950.contigs.RAST.CDS.582 or ERR1203950.contigs.RAST.CDS.2376 or ERR1203950.contigs.RAST.CDS.1205.
- Glycylproline + H2O <=> Glycine + L-proline in the cytoplasm. Hydrolysis of Prolylglycine (EC 3.4.13.18), encoded by ERR1203950.contigs.RAST.CDS.1661 or ERR1203950.contigs.RAST.CDS.172 or ERR1203950.contigs.RAST.CDS.1611 or ERR1203950.contigs.RAST.CDS.582 or ERR1203950.contigs.RAST.CDS.2376 or ERR1203950.contigs.RAST.CDS.1205.
- Glycyl-L-tyrosine + H2O <=> Glycine + L-tyrosine in the cytoplasm. Hydrolysis of Glycyl-L-tyrosine (EC 3.4.11.23), encoded by ERR1203950.contigs.RAST.CDS.1661 or ERR1203950.contigs.RAST.CDS.172 or ERR1203950.contigs.RAST.CDS.582 or ERR1203950.contigs.RAST.CDS.1611 or ERR1203950.contigs.RAST.CDS.2376 or ERR1203950.contigs.RAST.CDS.1205.
- Gly-Cys + H2O => L-cysteine + Glycine in the cytoplasm. Gly-Cys aminopeptidase, encoded by ERR1203950.contigs.RAST.CDS.1661 or ERR1203950.contigs.RAST.CDS.172 or ERR1203950.contigs.RAST.CDS.582 or ERR1203950.contigs.RAST.CDS.1611 or ERR1203950.contigs.RAST.CDS.2376 or ERR1203950.contigs.RAST.CDS.1205.

Genes: ERR1203950.contigs.RAST.CDS.1661, ERR1203950.contigs.RAST.CDS.172, ERR1203950.contigs.RAST.CDS.1611, ERR1203950.contigs.RAST.CDS.582, ERR1203950.contigs.RAST.CDS.2376, ERR1203950.contigs.RAST.CDS.1205